Organism: Rotaria socialis. Proteins placed by automatic annotation (unreviewed entries).

Sub-pathway: phosphatidylethanolamine from CDP-diacylglycerol
Step 2 of 2: phosphatidylserine decarboxylase (EC 4.1.1.65). Genes: UJA718_LOCUS23733 (A0A820UWH4)
  a 1,2-diacyl-sn-glycero-3-phospho-L-serine + H(+) = a 1,2-diacyl-sn-glycero-3-phosphoethanolamine + CO2 [RHEA:20828]

Not placed at a step:
Other members. Genes: UJA718_LOCUS20018 (A0A818HKS3), UJA718_LOCUS830 (A0A820HZ66), UJA718_LOCUS25671 (A0A820UW55), UJA718_LOCUS33031 (A0A821ESQ6), UJA718_LOCUS36640 (A0A821ITQ1), UJA718_LOCUS37025 (A0A821J8Q5), UJA718_LOCUS37809 (A0A821K0I3), UJA718_LOCUS40093 (A0A821MYU2)

Pathway: phosphatidylethanolamine biosynthesis (phospholipid metabolism) in Rotaria socialis.
